Organism: Arabidopsis thaliana
Source: MapMan bin assignment (MapMan store resource 532)

Genes assigned to this bin (2):
- AT5G67540 (Arabinanase/levansucrase/invertase)
- AT3G49880 (glycosyl hydrolase family protein 43)

MapMan bin: Cell wall organisation > hemicellulose > arabinogalactan > modification > beta-1,3-galactosidase (GH43)
Identifier: 21.2.5.2.1
Parent bin: Cell wall organisation > hemicellulose > arabinogalactan > modification
